A KEGG organism pathway
Organism: Actinobacillus pleuropneumoniae L20 (serotype 5b) (Prokaryotes > Bacteria > other Gammaproteobacteria > Actinobacillus)
The steps and any description are KEGG's general ones. This genome's genes are matched to them by orthology.

Reaction sequence 1
1) 3-Phospho-D-glycerate => 3-Phosphonooxypyruvate. 3-Phospho-D-glycerate + NAD+ <=> 3-Phosphonooxypyruvate + NADH + H+ (R01513, EC 1.1.1.95). Catalysed by D-3-phosphoglycerate dehydrogenase / 2-oxoglutarate reductase: serA (APL_1452).
2) 3-Phosphonooxypyruvate => O-Phospho-L-serine. O-Phospho-L-serine + 2-Oxoglutarate <=> 3-Phosphonooxypyruvate + L-Glutamate (R04173, EC 2.6.1.52). Catalysed by phosphoserine aminotransferase: serC (APL_0702).
3) O-Phospho-L-serine => L-Serine. O-Phospho-L-serine + H2O <=> L-Serine + Orthophosphate (R00582, EC 3.1.3.3). Catalysed by phosphoserine phosphatase: serB (APL_1230).

Reaction sequence 2 (genes listed for only part of it)
1) Glycine => L-Serine. 5,10-Methylenetetrahydrofolate + Glycine + H2O <=> Tetrahydrofolate + L-Serine (R00945, EC 2.1.2.1). Catalysed by glycine hydroxymethyltransferase: glyA (APL_0211).
2) L-Serine => Hydroxypyruvate. Reaction R00588. No gene is listed for this step.
3) Hydroxypyruvate => D-Glycerate. D-Glycerate + NAD+ <=> Hydroxypyruvate + NADH + H+ (R01388, EC 1.1.1.29). Catalysed by glycerate dehydrogenase: ldhA (APL_2039).
4) D-Glycerate => 2-Phospho-D-glycerate. Reaction R08572. No gene is listed for this step.
5) 2-Phospho-D-glycerate <=> Phosphoenolpyruvate. 2-Phospho-D-glycerate <=> Phosphoenolpyruvate + H2O (R00658, EC 4.2.1.11). Catalysed by enolase 1/2/3: eno (APL_1113).
6) Phosphoenolpyruvate => Oxaloacetate. Orthophosphate + Oxaloacetate <=> H2O + Phosphoenolpyruvate + CO2 (R00345, EC 4.1.1.31). Catalysed by phosphoenolpyruvate carboxylase: pepC (APL_0339).
7) Oxaloacetate => (S)-Malate. (S)-Malate + NAD+ <=> Oxaloacetate + NADH + H+ (R00342, EC 1.1.1.37). Catalysed by malate dehydrogenase: mdh (APL_1296).
8) (S)-Malate => L-Malyl-CoA. Reaction R01256. No gene is listed for this step.
9) L-Malyl-CoA => Glyoxylate. Reaction R00473. No gene is listed for this step.
10) Glyoxylate => Glycine. Reaction R00588. No gene is listed for this step.

Reaction sequence 3 (genes listed for only part of it)
1) Formaldehyde => Glycerone. Reaction R01440. No gene is listed for this step.
2) Glycerone => Glycerone phosphate. Reaction R01011. No gene is listed for this step.
3) Glycerone phosphate <=> D-Fructose 1,6-bisphosphate. D-Fructose 1,6-bisphosphate <=> Glycerone phosphate + D-Glyceraldehyde 3-phosphate (R01068, EC 4.1.2.13). Catalysed by fructose-bisphosphate aldolase, class II: fba (APL_1250).
4) D-Fructose 1,6-bisphosphate => D-Fructose 6-phosphate. D-Fructose 1,6-bisphosphate + H2O <=> D-Fructose 6-phosphate + Orthophosphate (R00762, EC 3.1.3.11). Catalysed by fructose-1,6-bisphosphatase II: glpX (APL_0624); fructose-1,6-bisphosphatase I: fbp (APL_1450).

Further reactions
* Acetate <=> Acetyl phosphate. ATP + Acetate <=> ADP + Acetyl phosphate (R00315, EC 2.7.2.1). Catalysed by acetate kinase: ackA (APL_0645).
* Acetyl phosphate <=> Acetyl-CoA. Acetyl-CoA + Orthophosphate <=> CoA + Acetyl phosphate (R00230, EC 2.3.1.8). Catalysed by phosphate acetyltransferase: pta (APL_0644).
* (2R)-3-Sulfolactate => 3-Sulfopyruvate. (2R)-3-Sulfolactate + NAD+ <=> 3-Sulfopyruvate + NADH + H+ (R07136, EC 1.1.1.37). Catalysed by malate dehydrogenase: mdh.
* D-Fructose 6-phosphate => D-Fructose 1,6-bisphosphate. ATP + D-Fructose 6-phosphate <=> ADP + D-Fructose 1,6-bisphosphate (R00756, EC 2.7.1.11). Catalysed by 6-phosphofructokinase 1: pfkA (APL_1124).
* L-Serine => 5,10-Methylenetetrahydromethanopterin. L-Serine + 5,6,7,8-Tetrahydromethanopterin <=> 5,10-Methylenetetrahydromethanopterin + Glycine + H2O (R09099, EC 2.1.2.1). Catalysed by glycine hydroxymethyltransferase: glyA.
* 2-Phospho-D-glycerate <=> 3-Phospho-D-glycerate (R01518, EC 5.4.2.11). Catalysed by 2,3-bisphosphoglycerate-dependent phosphoglycerate mutase: gpmA (APL_0832).
* Formate => CO2. Formate + NAD+ <=> H+ + CO2 + NADH (R00519, EC 1.17.1.9). Catalysed by formate dehydrogenase major subunit: fdxG (APL_0892), fdxG (APL_0893); formate dehydrogenase iron-sulfur subunit: fdxH (APL_0894); formate dehydrogenase subunit gamma: fdnI (APL_0895).
* S-(Hydroxymethyl)glutathione => S-Formylglutathione. S-(Hydroxymethyl)glutathione + NAD+ <=> S-Formylglutathione + NADH + H+ (R06983, EC 1.1.1.284). Catalysed by S-(hydroxymethyl)glutathione dehydrogenase / alcohol dehydrogenase: adhC (APL_1208).
* S-Formylglutathione => Formate. S-Formylglutathione + H2O <=> Formate + Glutathione (R00527, EC 3.1.2.12). Catalysed by S-formylglutathione hydrolase: APL_1204.
* Trimethylamine N-oxide => Trimethylamine. Trimethylamine + 2 Ferricytochrome c + H2O <=> Trimethylamine N-oxide + 2 Ferrocytochrome c + 2 H+ (R02560, EC 1.7.2.3). Catalysed by trimethylamine-N-oxide reductase (cytochrome c): torA (APL_1798); trimethylamine-N-oxide reductase (cytochrome c): torZ (APL_0688).

Other genes on the map
* torC (APL_1799): pentahemic c-type cytochrome [K03532]
* torD (APL_1797): chaperone protein TorD [K03533]
* torY (APL_0689): cytochrome c-type protein TorY [K07821]

The pathway described above: Methane metabolism - Actinobacillus pleuropneumoniae L20 (serotype 5b)
KEGG pathway apl00680
Class: Metabolism > Energy metabolism

Modules complete in this genome
* Serine biosynthesis, glycerate-3P => serine (M00020)
